Vesicle trafficking > endocytic trafficking > ubiquitylated cargo adaptation > cargo deubiquitination > deubiquitinase recruiting protein (BRO1)
Arabidopsis thaliana, MapMan bin assignment (PLAZA 5.0)

Identifier: 22.4.3.2.2
Parent bin: Vesicle trafficking > endocytic trafficking > ubiquitylated cargo adaptation > cargo deubiquitination

Genes assigned to this bin (1):
- AT1G15130 (Endosomal targeting BRO1-like domain-containing protein)
